# PK15677.1 targets

Organism: Cannabis sativa
Source: PlantRegMap
Method: promoter scan with the factor's binding motif, no further support

Genes with the motif in their promoter (688):
PK01970.1_60, PK13047.1_3, PK10075.1_2, PK15136.1_3, PK09797.1, PK28049.1, PK22670.1, PK17949.1, PK17623.1_2, PK07301.3, PK13411.1_2, PK06038.1, PK20743.1, PK03071.1, PK01023.14_135, PK06907.1, PK10049.1_4, PK25724.1_2, PK20995.1, PK08373.1, PK12803.1, PK21239.2, PK12417.1, PK24795.1_2, PK06518.1_3,
PK13094.1_5, PK14947.2_5, PK01396.2_2, PK05476.2_7, PK11018.3, PK11070.2_2, PK02739.1_3, PK05636.1_3, PK18899.1, PK12818.38, PK29260.1_2, PK26310.1, PK16501.1_3, PK01898.3_2, PK05122.2_2, PK14839.1, PK25401.1, PK24795.1, PK26777.1_5, PK23356.1, PK05195.2, PK27485.1_2, PK21214.1_6, PK10806.1, PK04107.1,
PK20032.2_3, PK01069.1, PK01313.1, PK01089.2, PK01228.7_2, PK05014.1_3, PK19114.1_2, PK07839.1_2, PK02133.1_4, PK05122.1_2, PK09287.1, PK28711.1_3, PK23119.1, PK21873.1_4, PK13455.2_2, PK09482.1_2, PK18405.1_2, PK06731.1, PK24570.1, PK04184.1_2, PK20755.1_2, PK26734.1_2, PK00260.1_103, PK28117.1_3, PK23122.1,
PK01089.1, PK11760.2, PK04275.3, PK04480.1, PK20914.1, PK09002.2, PK27490.1_2, PK02739.1_2, PK09108.1, PK00106.2, PK16299.1_45, PK07031.1, PK24547.1_5, PK15136.2_2, PK20508.1, PK10987.2_2, PK06977.1, PK06086.1_2, PK10806.1_2, PK24989.1, PK14966.3, PK22991.1, PK15409.1_3, PK06953.1, PK17404.1,
PK05434.1_2, PK18532.2, PK08691.1_50, PK24663.2_2, PK03528.1_2, PK13762.2_5, PK01718.3, PK16921.1, PK25554.1, PK07093.1, PK04126.1_2, PK07168.1_2, PK09017.1, PK15006.1_2, PK23122.1_2, PK02076.1, PK08401.2_2, PK05572.4, PK16821.1_2, PK07434.1, PK18989.1, PK19041.1_2, PK05852.1, PK05094.3_4, PK05652.3,
PK01679.1_4, PK26734.1, PK16700.1, PK21601.1, PK01396.2, PK03999.3, PK05752.1_2, PK27701.1_3, PK03897.1, PK27293.1, PK07274.1, PK05015.3, PK10043.3, PK02938.1, PK11513.1_2, PK03150.1, PK27701.1_2, PK00190.3_2, PK11261.5, PK11657.1_3, PK10987.2, PK12146.1_2, PK13500.2, PK08708.1_2, PK05344.4_3,
PK04126.2_2, PK12225.1_3, PK14113.2, PK24589.1, PK16690.1_2, PK24576.1, PK20173.5, PK10547.2, PK10553.1, PK02048.1_6, PK20193.1, PK06351.2_2, PK16550.1, PK06119.1, PK14397.1_2, PK25059.1_2, PK07042.1, PK24492.2, PK14947.2_11, PK19618.1, PK10158.2_3, PK16299.1_362, PK12740.1_3, PK08888.2, PK09375.1_2,
PK19207.7, PK03469.2_7, PK04694.1_2, PK15409.1_2, PK12454.1_2, PK01603.1_2, PK00163.1, PK13517.1_4, PK15525.2_2, PK28083.1, PK18040.1_2, PK15341.3, PK04144.1, PK28827.1_2, PK16205.2, PK22997.1_4, PK02691.5, PK06086.3, PK01321.1, PK20065.1, PK19041.1_3, PK24570.1_2, PK02496.5_4, PK25065.2_2, PK05046.1_2,
PK15120.1, PK21873.1_2, PK01487.1_792, PK00621.1_3, PK27019.1, PK25059.1_4, PK02502.2_2, PK24278.1, PK12956.1_3, PK12740.1_2, PK06798.5_2, PK06086.1, PK21594.1_2, PK06307.1_2, PK18214.3_2, PK17863.2_2, PK05533.5_2, PK24663.1_2, PK09861.1_21, PK24353.1, PK08036.1_4, PK01396.3, PK17180.1_2, PK00954.1_3, PK00763.1_2,
PK18712.1, PK17707.2_29, PK07852.1, PK05572.4_2, PK16917.1, PK06801.1, PK01534.1, PK23646.1, PK13914.3, PK06307.1, PK17903.1, PK02987.2_240, PK16466.1, PK24540.1_2, PK01089.1_2, PK05344.4, PK26588.1, PK27701.1, PK23875.1_2, PK10073.18_2, PK22932.1, PK04694.1_4, PK15409.1_5, PK24735.1_4, PK17495.3,
PK02986.1_4, PK03704.1_3, PK07434.1_2, PK14372.1, PK27338.1, PK05390.1, PK11480.3, PK14346.1, PK15669.1, PK02146.1_3, PK03873.1, PK20555.1_4, PK00763.2, PK03100.1_6, PK29398.1, PK13240.1, PK10426.3, PK12818.16_2, PK03937.2_2, PK07360.2, PK02030.1, PK27752.2, PK13603.1_4, PK01877.1, PK01009.1_3,
PK21312.1_5, PK03494.1_3, PK02838.2_2, PK14741.1, PK19917.1, PK05094.4_3, PK10620.21, PK27662.3, PK01822.1, PK03291.2, PK22868.1, PK26837.1_2, PK07988.1_5, PK11560.3, PK28067.1, PK25775.1, PK24186.1_3, PK11657.1_2, PK17260.1, PK27022.1_4, PK03476.1_3, PK27956.1, PK14947.2_3, PK05951.1, PK02030.1_3,
PK07469.1, PK05533.5_3, PK02984.2, PK07168.1, PK18800.1_3, PK08466.1_4, PK27190.1, PK16378.4_2, PK13629.4, PK22266.1_2, PK13632.1, PK25188.1, PK22868.1_2, PK21843.1_2, PK24825.1, PK06801.2, PK16437.1_2, PK01560.1_5, PK05272.1_16, PK13477.3, PK21055.2, PK12146.2_2, PK11877.2_2, PK14605.1, PK25258.1,
PK02859.1_2, PK01449.1_2, PK13280.26, PK04565.1_4, PK13663.1_2, PK02822.1_2, PK15219.1, PK15682.3, PK17428.1_11, PK02040.1_4, PK12225.1_4, PK08975.1, PK24576.1_3, PK21686.1, PK12562.1_2, PK28418.1_75, PK00763.1, PK15495.2_5, PK17404.1_2, PK24215.1, PK14414.1_5, PK25401.1_2, PK04175.4, PK03291.2_2, PK02822.1_3,
PK17380.1, PK09536.1, PK03054.2, PK03469.3_5, PK08280.2, PK02987.4_281, PK03541.1, PK02030.1_2, PK00190.1, PK23524.4, PK13280.1, PK07787.2, PK19041.2_2, PK05344.2, PK01925.1, PK16161.1_2, PK01494.1, PK17390.1, PK15301.1_4, PK29841.1, PK19932.2, PK11016.1_2, PK11148.1_3, PK07728.2_2, PK02748.1_4,
PK05158.2, PK01865.1_3, PK01023.14_4, PK25860.1, PK17176.1, PK12572.1_3, PK11790.1, PK14544.1_2, PK17571.1, PK17134.1_3, PK14030.1, PK16388.1_2, PK16299.1_288, PK12938.1, PK11760.1, PK14169.1, PK00601.1, PK04184.1_5, PK21796.1_3, PK00781.1, PK11308.1, PK13907.1_2, PK01908.1_2, PK20173.2, PK00838.5,
PK10598.2, PK08691.1_6, PK21207.1, PK22202.1, PK11829.1_18, PK07949.1_3, PK28418.1_63, PK27967.1_2, PK24576.1_4, PK06364.2_4, PK10150.1_3, PK07946.1_3, PK11080.1, PK28242.1_2, PK25356.1_2, PK03246.4, PK02502.2, PK15837.1, PK03872.2_2, PK14625.1_3, PK07172.1, PK07763.2, PK21796.1_2, PK07118.1, PK09874.2_2,
PK00963.1_3, PK17242.1_3, PK14976.1, PK11540.1, PK13280.7, PK04162.1_2, PK01396.1_3, PK06220.1_2, PK19156.1, PK11329.1, PK25731.1_2, PK27119.1_3, PK03494.1_2, PK27198.1_2, PK09529.1_2, PK21029.1_2, PK24281.1, PK20578.1_2, PK12818.39, PK18502.1, PK28418.1_76, PK02976.1_2, PK12146.1, PK10073.39, PK20755.1_3,
PK16161.1, PK28585.1_3, PK19041.2, PK02691.2, PK05344.3, PK13455.2, PK05122.3_2, PK18708.1_2, PK21138.1_2, PK03171.1, PK02571.1, PK05752.1_3, PK26416.1, PK08381.1_2, PK24547.1_6, PK04286.2, PK15136.2, PK19583.1_2, PK28767.1_3, PK25480.1, PK02456.1_4, PK17311.1, PK11148.2_2, PK08975.1_2, PK13935.1_3,
PK17134.1_2, PK08020.1, PK23717.1, PK10158.1_7, PK02932.1_13, PK02739.2_2, PK00173.19, PK10666.3, PK27673.1_3, PK17468.4, PK02629.2, PK23780.1_5, PK01868.1, PK29325.1, PK25124.1, PK00763.2_2, PK01594.2, PK10201.2_2, PK21214.1, PK01920.1_2, PK01089.2_2, PK06496.1, PK28767.1_2, PK01970.3_20, PK13047.1_2,
PK10439.2, PK29260.1, PK03535.1_4, PK06825.1_2, PK26067.1, PK23780.1_2, PK12546.1, PK00163.1_2, PK19839.1, PK26279.1, PK09482.1, PK09936.1_2, PK25842.1, PK18195.1, PK01009.1_2, PK26537.1_2, PK16772.14_5, PK15525.1_2, PK16299.1_17, PK24735.1_3, PK20578.1, PK28682.1, PK17088.1, PK08466.1_3, PK17707.1_31,
PK13279.2, PK17495.2, PK26693.1, PK13365.1, PK09375.1_3, PK11080.2, PK15409.1, PK14606.1, PK00423.2, PK06351.2_3, PK12785.1_2, PK12956.1, PK16501.1_4, PK12454.1, PK10043.2, PK21189.1_3, PK11016.1, PK17624.1_2, PK07475.1, PK13280.28, PK18825.1_4, PK15584.1, PK22111.2, PK28058.1, PK05159.2,
PK09715.1, PK08401.2, PK05675.1_2, PK06048.2, PK04175.1, PK15629.2_2, PK12572.1_4, PK17821.1, PK14922.1, PK05636.1_2, PK06307.2_2, PK06959.1, PK04184.1, PK10073.10, PK02350.1, PK17863.1_2, PK23694.1, PK01204.1, PK06719.2, PK20469.1, PK13632.1_2, PK11908.15, PK24735.1, PK10620.22, PK18800.1_2,
PK15746.1_2, PK08137.1_3, PK00407.1_2, PK13679.1, PK04986.1, PK06741.1, PK00407.1_3, PK11037.1_2, PK27261.1, PK10194.1, PK06048.3, PK01594.1, PK07191.1_2, PK20468.1_3, PK12239.1_2, PK01898.3, PK19968.1, PK04057.3, PK10201.1_4, PK15682.1, PK18195.1_2, PK02682.1_3, PK13907.1_3, PK04480.2, PK13907.1,
PK02040.1_7, PK11037.1, PK18747.2_3, PK24940.1, PK10819.1, PK13699.1_2, PK13805.1_2, PK00983.1_4, PK16437.1, PK22932.1_2, PK28668.1, PK01603.1, PK25580.1_2, PK03100.1_3, PK13280.22, PK27022.1_3, PK28827.1, PK01285.1_4, PK14279.1_2, PK14966.3_2, PK15409.1_4, PK12239.1, PK17390.2, PK17242.1_2, PK23124.1,
PK15737.1, PK19380.1, PK08373.2, PK18040.1, PK07191.2, PK01603.1_3, PK14058.2, PK23594.1, PK03535.1_3, PK13603.1_3, PK18532.2_2, PK10620.25_3, PK27261.1_2, PK02629.1_3, PK14878.1_3, PK01023.14_12, PK20093.1, PK12785.1_3, PK03018.1, PK22170.1, PK06496.2, PK08605.1, PK26067.1_2, PK28117.1_5, PK14606.1_2,
PK00260.1_11, PK14721.1, PK04184.1_3, PK05675.1, PK06721.2, PK10318.1_2, PK12146.2, PK27043.1, PK01228.7, PK05914.3, PK05094.2_4, PK11657.1, PK17369.1_39, PK05294.2_12, PK18023.1, PK00190.2, PK06119.1_2, PK21112.1, PK21604.2_3, PK13919.3, PK22697.1_5, PK17504.1, PK25580.1, PK07146.1, PK26244.1,
PK13396.2, PK03937.2, PK26201.1_2, PK17369.1_38, PK14414.1_2, PK16130.1_2, PK04326.1, PK17623.1, PK08406.1_2, PK05371.2, PK03863.1, PK00548.1_3, PK09715.1_2
